Carbohydrate-active enzymes of one genome, by CAZy family (locus or protein name [GenBank protein]).
Glycoside Hydrolases (GH) in 19 proteins; GlycosylTransferases (GT) in 32 proteins; Carbohydrate Esterases (CE) in 2 proteins; Carbohydrate-Binding Modules (CBM) in 7 proteins

GH1
  QQ39_05710 [AKJ41642.1]
GH3
  QQ39_09090 [AKJ42223.1]
  QQ39_07995 [AKJ42032.1]
GH20
  QQ39_04615 [AKJ41449.1]
GH23
  QQ39_03880 [AKJ43745.1]
  QQ39_13760 [AKJ43000.1]
  QQ39_02995 (MltC) [AKJ41173.1]
GH23+CBM50+CBM50
  QQ39_12750 [AKJ42838.1]
GH24
  QQ39_04740 [AKJ41472.1]
GH25
  QQ39_02385 [AKJ41073.1]
GH31
  QQ39_02760 [AKJ41136.1]
GH77
  QQ39_07650 (MalQ) [AKJ41974.1]
GH102
  QQ39_14155 (MltA) [AKJ43925.1]
GH103
  QQ39_08800 [AKJ43815.1]
  QQ39_05700 [AKJ41640.1]
GHnc
  QQ39_03305 [AKJ41232.1]
  QQ39_09050 [AKJ43819.1]
GT2
  QQ39_13010 [AKJ42871.1]
  QQ39_17065 [AKJ43553.1]
  QQ39_00285 [AKJ40700.1]
  QQ39_15930 [AKJ43363.1]
  QQ39_13030 [AKJ42874.1]
  QQ39_17010 [AKJ43544.1]
GT4
  QQ39_17035 [AKJ43548.1]
  QQ39_16425 [AKJ43445.1]
  QQ39_17030 [AKJ43547.1]
  QQ39_17055 [AKJ43551.1]
  QQ39_17050 [AKJ43550.1]
GT5
  QQ39_07660 (GlgA) [AKJ41976.1]
GT9
  QQ39_17025 [AKJ43546.1]
  QQ39_07345 [AKJ41920.1]
  QQ39_17020 [AKJ43545.1]
  QQ39_07735 [AKJ41987.1]
GT14
  QQ39_09560 [AKJ42299.1]
GT19
  QQ39_13970 (LpxB) [AKJ43035.1]
GT26
  QQ39_17680 [AKJ43655.1]
GT28
  QQ39_04480 (MurG) [AKJ41424.1]
GT30
  QQ39_17060 [AKJ43552.1]
GT35
  QQ39_07655 [AKJ41975.1]
GT51
  QQ39_01375 (MrcA) [AKJ40895.1]
  QQ39_13630 [AKJ42976.1]
  QQ39_15230 (MtgA) [AKJ43242.1]
GT56
  QQ39_17690 [AKJ43657.1]
GT83
  QQ39_15915 (ArnT) [AKJ43360.1]
GT119
  QQ39_04475 [AKJ41423.1]
  QQ39_06995 [AKJ41861.1]
GT120
  QQ39_17685 [AKJ43656.1]
GT121
  QQ39_17040 [AKJ43549.1]
GT132
  QQ39_13025 (fragment) [AKJ43906.1]
CE9
  QQ39_07145 (NagA) [AKJ41884.1]
CE11
  QQ39_04510 (LpxC) [AKJ41430.1]
CBM48+GH13
  QQ39_07675 [AKJ41978.1]
  QQ39_07670 [AKJ41977.1]
CBM50
  QQ39_00585 [AKJ40751.1]
  QQ39_05510 [AKJ43774.1]
  QQ39_09980 [AKJ42374.1]
CBM50+CBM50
  QQ39_02115 [AKJ41024.1]

Name of this entry: Pragia fontium 24613.